Organism: Micromonospora pattaloongensis. Proteins placed by automatic annotation (unreviewed entries).

Sub-pathway: 2-amino-4-hydroxy-6-hydroxymethyl-7,8-dihydropteridine diphosphate from 7,8-dihydroneopterin triphosphate
Step 3 of 4: dihydroneopterin aldolase (EC 4.1.2.25). Genes: SAMN05444365_101738 (A0A1H3H9C0)
  7,8-dihydroneopterin = 6-hydroxymethyl-7,8-dihydropterin + glycolaldehyde [RHEA:10540]
Step 4 of 4: 2-amino-4-hydroxy-6-hydroxymethyldihydropteridine diphosphokinase (EC 2.7.6.3). Genes: SAMN05444365_101737 (A0A1H3HAX4)
  6-hydroxymethyl-7,8-dihydropterin + ATP = (7,8-dihydropterin-6-yl)methyl diphosphate + AMP + H(+) [RHEA:11412]

Sub-pathway: 7,8-dihydrofolate from 2-amino-4-hydroxy-6-hydroxymethyl-7,8-dihydropteridine diphosphate and 4-aminobenzoate
Step 1 of 2: dihydropteroate synthase (EC 2.5.1.15). Genes: SAMN05444365_101739 (A0A1H3H9E9)
  (7,8-dihydropterin-6-yl)methyl diphosphate + 4-aminobenzoate = 7,8-dihydropteroate + diphosphate [RHEA:19949]

Not placed at a step:
Other members. Genes: SAMN05444365_101526 (A0A1H3GQZ7)

Pathway: tetrahydrofolate biosynthesis (cofactor biosynthesis) in Micromonospora pattaloongensis.
